Oxalate degradation in Streptomyces wuyuanensis

Class: Metabolic intermediate degradation. Proteins placed by automatic annotation (unreviewed entries).

Sub-pathway: CO(2) and formate from oxalate
Step 1 of 2: formyl-CoA transferase (EC 2.8.3.16). Genes: frc (SAMN05444921_12222, A0A1G9ZP90)
  formyl-CoA + oxalate = oxalyl-CoA + formate [RHEA:16545]
